Fatty acid beta-oxidation in Claviceps africana

Class: Lipid metabolism. Proteins placed by automatic annotation (unreviewed entries).

Member: enoyl-CoA hydratase 2 (EC 4.2.1.119); (3R)-hydroxyacyl-CoA dehydrogenase (EC 1.1.1.n12). Genes: FOX2 (E4U42_002337, A0A8K0J9L6)
  a (3R)-3-hydroxyacyl-CoA = a (2E)-enoyl-CoA + H2O [RHEA:26526]
  a (3R)-3-hydroxyacyl-CoA + NAD(+) = a 3-oxoacyl-CoA + NADH + H(+) [RHEA:32711]
Other members. Genes: E4U42_003523 (A0A8K0J7S1)
